L-homocysteine biosynthesis in Parasulfuritortus cantonensis

Class: Amino-acid biosynthesis. Proteins placed by automatic annotation (unreviewed entries).

Sub-pathway: L-homocysteine from S-adenosyl-L-homocysteine
Step 1 of 1: adenosylhomocysteinase (EC 3.13.2.1). Genes: ahcY (EZJ19_11330, A0A4R1B416)
  S-adenosyl-L-homocysteine + H2O = L-homocysteine + adenosine [RHEA:21708]
